Heme O biosynthesis in Amycolatopsis acidiphila

Class: Porphyrin-containing compound metabolism. Proteins placed by automatic annotation (unreviewed entries).

Sub-pathway: heme O from protoheme
Step 1 of 1: heme o synthase (EC 2.5.1.141). Genes: ctaB (FNH06_25915, A0A558A3Z3)
  heme b + (2E,6E)-farnesyl diphosphate + H2O = Fe(II)-heme o + diphosphate [RHEA:28070]
